Serine biosynthesis in Cytophaga hutchinsonii ATCC 33406

Genome GCF_000014145.1 (Bacteroidota); 3 of 4 orthologous groups present.

- SerA, Phosphoglycerate dehydrogenase (COG0111; EC 1.1.1.95): CHU_RS04850 (WP_011584388.1, 633 aa), CHU_RS07930 (WP_011585015.1, 314 aa)
  (2R)-3-phosphoglycerate + NAD(+) = 3-phosphooxypyruvate + NADH + H(+)
- SerB, Phosphoserine phosphatase (COG0560; EC 3.1.3.3): CHU_RS04850 (WP_011584388.1, 633 aa)
  (1) O-phospho-L-serine + H2O = L-serine + phosphate. (2) O-phospho-D-serine + H2O = D-serine + phosphate
- GlyA, Glycine/serine hydroxymethyltransferase (COG0112; EC 2.1.2.1): CHU_RS17640 (WP_011586971.1, 431 aa)
  (6R)-5,10-methylene-5,6,7,8-tetrahydrofolate + glycine + H2O = (6S)-5,6,7,8-tetrahydrofolate + L-serine
Not found in this genome: SerC (COG1932)
